Dopamine biosynthesis in Brachypodius melanocephalos

Class: Catecholamine biosynthesis. Proteins placed by automatic annotation (unreviewed entries).

Other members. Genes: Th_0 (BRAATR_R00130, A0A7K7LYT1)
